# Valine, leucine and isoleucine degradation - Micromonospora cathayae
KEGG pathway mcay00280
Organism: Micromonospora cathayae (Prokaryotes > Bacteria > Actinomycetota > Micromonospora)
The steps and any description are KEGG's general ones. This genome's genes are matched to them by orthology.
Only part of this genome's gene assignments is listed here.
Class: Metabolism > Amino acid metabolism

[Reactions]
- 4-Methyl-2-oxopentanoate + Thiamin diphosphate => 3-Methyl-1-hydroxybutyl-ThPP. 4-Methyl-2-oxopentanoate + Thiamin diphosphate <=> 3-Methyl-1-hydroxybutyl-ThPP + CO2 (R07601, EC 1.2.4.4). Catalysed by 2-oxoisovalerate dehydrogenase E1 component subunit alpha: pdhA (PVK37_06790), pdhA (PVK37_21460).
- 3-Methyl-1-hydroxybutyl-ThPP + Enzyme N6-(lipoyl)lysine <=> [Dihydrolipoyllysine-residue (2-methylpropanoyl)transferase] S-(3-methylbutanoyl)dihydrolipoyllysine + Thiamin diphosphate (R07602, EC 1.2.4.4). Catalysed by 2-oxoisovalerate dehydrogenase E1 component subunit alpha: pdhA.
- [Dihydrolipoyllysine-residue (2-methylpropanoyl)transferase] S-(3-methylbutanoyl)dihydrolipoyllysine => 3-Methylbutanoyl-CoA + Enzyme N6-(dihydrolipoyl)lysine. 3-Methylbutanoyl-CoA + Enzyme N6-(dihydrolipoyl)lysine <=> CoA + [Dihydrolipoyllysine-residue (2-methylpropanoyl)transferase] S-(3-methylbutanoyl)dihydrolipoyllysine (R04097, EC 2.3.1.168). Catalysed by 2-oxoisovalerate dehydrogenase E2 component (dihydrolipoyl transacylase): PVK37_21470.
- Enzyme N6-(dihydrolipoyl)lysine => Enzyme N6-(lipoyl)lysine. Enzyme N6-(dihydrolipoyl)lysine + NAD+ <=> Enzyme N6-(lipoyl)lysine + NADH + H+ (R07618, EC 1.8.1.4). Catalysed by dihydrolipoyl dehydrogenase: lpdA (PVK37_29155).
- 3-Methylglutaconyl-CoA <=> (S)-3-Hydroxy-3-methylglutaryl-CoA. (S)-3-Hydroxy-3-methylglutaryl-CoA <=> 3-Methylglutaconyl-CoA + H2O (R02085, EC 4.2.1.18). Catalysed by methylglutaconyl-CoA hydratase: PVK37_24940, PVK37_30960.
- (S)-3-Hydroxy-3-methylglutaryl-CoA => Acetoacetate. (S)-3-Hydroxy-3-methylglutaryl-CoA <=> Acetyl-CoA + Acetoacetate (R01360, EC 4.1.3.4). Catalysed by hydroxymethylglutaryl-CoA lyase: PVK37_06465.
- (S)-Methylmalonyl-CoA <=> (R)-Methylmalonyl-CoA. (R)-Methylmalonyl-CoA <=> (S)-Methylmalonyl-CoA (R02765, EC 5.1.99.1). Catalysed by methylmalonyl-CoA/ethylmalonyl-CoA epimerase: mce (PVK37_00465).
- 3-Methyl-2-oxobutanoic acid + Thiamin diphosphate => 2-Methyl-1-hydroxypropyl-ThPP. 3-Methyl-2-oxobutanoic acid + Thiamin diphosphate <=> 2-Methyl-1-hydroxypropyl-ThPP + CO2 (R07599, EC 1.2.4.4). Catalysed by 2-oxoisovalerate dehydrogenase E1 component subunit alpha: pdhA.
- 2-Methyl-1-hydroxypropyl-ThPP + Enzyme N6-(lipoyl)lysine <=> [Dihydrolipoyllysine-residue (2-methylpropanoyl)transferase] S-(2-methylpropanoyl)dihydrolipoyllysine + Thiamin diphosphate (R07600, EC 1.2.4.4). Catalysed by 2-oxoisovalerate dehydrogenase E1 component subunit alpha: pdhA.
- (S)-3-Methyl-2-oxopentanoic acid + Thiamin diphosphate => 2-Methyl-1-hydroxybutyl-ThPP. (S)-3-Methyl-2-oxopentanoic acid + Thiamin diphosphate <=> 2-Methyl-1-hydroxybutyl-ThPP + CO2 (R07603, EC 1.2.4.4). Catalysed by 2-oxoisovalerate dehydrogenase E1 component subunit alpha: pdhA.
- Enzyme N6-(lipoyl)lysine + 2-Methyl-1-hydroxybutyl-ThPP => [Dihydrolipoyllysine-residue (2-methylpropanoyl)transferase] S-(2-methylbutanoyl)dihydrolipoyllysine + Thiamin diphosphate. 2-Methyl-1-hydroxybutyl-ThPP + Enzyme N6-(lipoyl)lysine <=> [Dihydrolipoyllysine-residue (2-methylpropanoyl)transferase] S-(2-methylbutanoyl)dihydrolipoyllysine + Thiamin diphosphate (R07604, EC 1.2.4.4). Catalysed by 2-oxoisovalerate dehydrogenase E1 component subunit alpha: pdhA.
- [Dihydrolipoyllysine-residue (2-methylpropanoyl)transferase] S-(2-methylbutanoyl)dihydrolipoyllysine => (S)-2-Methylbutanoyl-CoA + Enzyme N6-(dihydrolipoyl)lysine. (S)-2-Methylbutanoyl-CoA + Enzyme N6-(dihydrolipoyl)lysine <=> CoA + [Dihydrolipoyllysine-residue (2-methylpropanoyl)transferase] S-(2-methylbutanoyl)dihydrolipoyllysine (R03174, EC 2.3.1.168). Catalysed by 2-oxoisovalerate dehydrogenase E2 component (dihydrolipoyl transacylase): PVK37_21470.
- Acetyl-CoA <=> Acetoacetyl-CoA. 2 Acetyl-CoA <=> CoA + Acetoacetyl-CoA (R00238, EC 2.3.1.9). Catalysed by acetyl-CoA C-acetyltransferase: PVK37_11075.
- [Dihydrolipoyllysine-residue (2-methylpropanoyl)transferase] S-(2-methylpropanoyl)dihydrolipoyllysine => 2-Methylpropanoyl-CoA + Enzyme N6-(dihydrolipoyl)lysine. 2-Methylpropanoyl-CoA + Enzyme N6-(dihydrolipoyl)lysine <=> CoA + [Dihydrolipoyllysine-residue (2-methylpropanoyl)transferase] S-(2-methylpropanoyl)dihydrolipoyllysine (R02662, EC 2.3.1.168). Catalysed by 2-oxoisovalerate dehydrogenase E2 component (dihydrolipoyl transacylase): PVK37_21470.
- (S)-Methylmalonate semialdehyde => Methylmalonate. (S)-Methylmalonate semialdehyde + NAD+ + H2O <=> Methylmalonate + NADH + H+ (R03869, EC 1.2.1.3). Catalysed by aldehyde dehydrogenase (NAD+): PVK37_10540.
- L-Valine <=> 3-Methyl-2-oxobutanoic acid. L-Valine + H2O + NAD+ <=> 3-Methyl-2-oxobutanoic acid + Ammonia + NADH + H+ (R01434, EC 1.4.1.23). Catalysed by valine dehydrogenase (NAD+): PVK37_07175.
- L-3-Aminoisobutanoate <=> (S)-Methylmalonate semialdehyde. L-3-Aminoisobutanoate + 2-Oxoglutarate <=> (S)-Methylmalonate semialdehyde + L-Glutamate (R04188, EC 2.6.1.22). Catalysed by 4-aminobutyrate aminotransferase / (S)-3-amino-2-methylpropionate transaminase / 5-aminovalerate transaminase: gabT (PVK37_11490), gabT (PVK37_23780).
